Peptidyl-diphthamide biosynthesis in Xiphorhynchus elegans

Class: Protein modification. Proteins placed by automatic annotation (unreviewed entries).

Member: diphthine--ammonia ligase (EC 6.3.1.14). Genes: Dph6 (XIPELE_R01187, A0A7L3PL15)
  diphthine-[translation elongation factor 2] + NH4(+) + ATP = diphthamide-[translation elongation factor 2] + AMP + diphosphate + H(+) [RHEA:19753]
Member: 2-(3-amino-3-carboxypropyl)histidine synthase (EC 2.5.1.108). Genes: Dph1 (XIPELE_R07306, A0A7L3NYI4)
  L-histidyl-[translation elongation factor 2] + S-adenosyl-L-methionine = 2-[(3S)-amino-3-carboxypropyl]-L-histidyl-[translation elongation factor 2] + S-methyl-5'-thioadenosine + H(+) [RHEA:36783]
Member: diphthine methyl ester synthase (EC 2.1.1.314). Genes: Dph5 (XIPELE_R05881, A0A7L3NT45)
  2-[(3S)-amino-3-carboxypropyl]-L-histidyl-[translation elongation factor 2] + 4 S-adenosyl-L-methionine = diphthine methyl ester-[translation elongation factor 2] + 4 S-adenosyl-L-homocysteine + 3 H(+) [RHEA:42652]
Other members. Genes: Dph2 (XIPELE_R10934, A0A7L3PWW4)
